Sulfur relay system - Gemella sanguinis
KEGG pathway gsa04122
Organism: Gemella sanguinis (Prokaryotes > Bacteria > Bacilli > Gemella)
The steps and any description are KEGG's general ones. This genome's genes are matched to them by orthology.
Only part of this genome's gene assignments is listed here.
Class: Genetic Information Processing > Folding, sorting and degradation

[Genes]
  mnmA (FOC50_07700): tRNA-uridine 2-sulfurtransferase [K00566; EC 2.8.1.13]
  thiI (FOC50_00015): tRNA uracil 4-sulfurtransferase [K03151; EC 2.8.1.4]
